Organism: Persicirhabdus sediminis. Proteins placed by automatic annotation (unreviewed entries).

Sub-pathway: XMP from IMP
Step 1 of 1: IMP dehydrogenase (EC 1.1.1.205). Genes: guaB (JIN82_10575, A0A8J7MF73)
  IMP + NAD(+) + H2O = XMP + NADH + H(+) [RHEA:11708]

Pathway: XMP biosynthesis via de novo pathway (purine metabolism) in Persicirhabdus sediminis.
